Photosynthesis > photophosphorylation > chlororespiration > NADH dehydrogenase-like (NDH) complex > assembly and maintenance > assembly factor (CRR41)
Brachypodium distachyon, MapMan bin assignment (PLAZA 5.0)

Identifier: 1.1.8.1.6.8
Parent bin: Photosynthesis > photophosphorylation > chlororespiration > NADH dehydrogenase-like (NDH) complex > assembly and maintenance

Genes assigned to this bin (1):
- LOC100835227 (uncharacterized LOC100835227)
